Base excision repair - Notothenia coriiceps (black rockcod)
KEGG pathway ncc03410
Organism: Notothenia coriiceps (black rockcod) (Eukaryotes > Animals > Fishes > other Teleostei)
Projected from a reference pathway through KEGG orthologs, so not all of it need apply to this organism.
Class: Genetic Information Processing > Replication and repair

Genes
- pole (104945035): DNA polymerase epsilon subunit 1 [K02324; EC 2.7.7.7]
- pole2 (104968033): DNA polymerase epsilon subunit 2 [K02325; EC 2.7.7.7]
- pold2 (104948492): DNA polymerase delta subunit 2 [K02328]
- 104950379: DNA polymerase beta [K02330; EC 2.7.7.7, 4.2.99.-]
- polb (104956689): DNA polymerase beta [K02330; EC 2.7.7.7, 4.2.99.-]
- polg (104944014): DNA polymerase gamma 1 [K02332; EC 2.7.7.7]
- polg2 (104944579): DNA polymerase gamma 2 [K02333]
- pold3 (104966734): DNA polymerase delta subunit 3 [K03504]
- pole4 (104959649): DNA polymerase epsilon subunit 4 [K03506; EC 2.7.7.7]
- poll (104946031): DNA polymerase lambda [K03512; EC 2.7.7.7, 4.2.99.-]
- unga (104953803): uracil-DNA glycosylase [K03648; EC 3.2.2.27]
- mpg (104953101): DNA-3-methyladenine glycosylase [K03652; EC 3.2.2.21]
- ogg1 (104956548): N-glycosylase/DNA lyase [K03660; EC 3.2.2.-, 4.2.99.18]
- fen1 (104953913): flap endonuclease 1 [K04799; EC 3.1.-.-]
- 104959814: probable flap endonuclease 1 homolog [K04799; EC 3.1.-.-]
- pcna (104958877): proliferating cell nuclear antigen [K04802]
- pargl (104948023): poly(ADP-ribose) glycohydrolase-like [K07759; EC 3.2.1.143]
- pnkp (104963321): bifunctional polynucleotide phosphatase/kinase [K08073; EC 3.1.3.32, 2.7.1.78]
- neil1 (104953456): endonuclease VIII-like 1 [K10567; EC 3.2.2.-, 4.2.99.18]
- neil3 (104966476): endonuclease VIII-like 3 [K10569; EC 3.2.2.-, 4.2.99.18]
- rfc4 (104948922): replication factor C subunit 2/4 [K10755]
- rfc5 (104947226): replication factor C subunit 3/5 [K10756]
- rfc3 (104959385): replication factor C subunit 3/5 [K10756]
- apex1 (104946826): AP endonuclease 1 [K10771; EC 3.1.11.2]
- nthl1 (104946555): endonuclease III [K10773; EC 3.2.2.-, 4.2.99.18]
- parp3 (104957621): protein mono-ADP-ribosyltransferase 3/4 [K10798; EC 2.4.2.-]
- smug1 (104959846): single-strand selective monofunctional uracil DNA glycosylase [K10800; EC 3.2.2.-]
- mbd4 (104966684): methyl-CpG-binding domain protein 4 [K10801; EC 3.2.2.-]
- hmgb1a (104942154): high mobility group-T protein-like [K10802]
- hmgb1 (104966775): high mobility group protein B1 [K10802]
- xrcc1 (104950328): DNA-repair protein XRCC1 [K10803]
- tdp1 (104968110): tyrosyl-DNA phosphodiesterase 1 [K10862; EC 3.1.4.-]
- aptx (104954692): aprataxin [K10863; EC 3.6.1.70, 3.6.1.71, 3.6.1.72]
- adprs (104942301): poly(ADP-ribose) glycohydrolase ARH3 [K11687; EC 3.2.1.143]
- parp1 (104955035): poly [ADP-ribose] polymerase 1 [K24070; EC 2.4.2.30]
- 104959060: poly [ADP-ribose] polymerase 2 [K28005; EC 2.4.2.30]
